MapMan bin: Phytohormones > auxin > synthesis > indole-3-acetamide (IAM) pathway
Species: Arabidopsis thaliana
Database: MapMan bin assignment (Mercator4 X4, Ensembl Plants 39)
Identifier: 11.2.1.2
Parent bin: Phytohormones > auxin > synthesis
Child terms with annotated genes: Phytohormones > auxin > synthesis > indole-3-acetamide (IAM) pathway > indole-3-acetamide hydrolase (1)

Phytohormones > auxin > synthesis > indole-3-acetamide (IAM) pathway > indole-3-acetamide hydrolase (1):
AMI1
